Molybdopterin biosynthesis in Caenorhabditis brenneri

Class: Cofactor biosynthesis. Proteins placed by automatic annotation (unreviewed entries).

Member: molybdopterin synthase (EC 2.8.1.12). Genes: CAEBREN_08415 (G0P195), CAEBREN_24762 (G0PII9)
  2 [molybdopterin-synthase sulfur-carrier protein]-C-terminal-Gly-aminoethanethioate + cyclic pyranopterin phosphate + H2O = molybdopterin + 2 [molybdopterin-synthase sulfur-carrier protein]-C-terminal Gly-Gly + 2 H(+) [RHEA:26333]
Member: molybdopterin molybdotransferase (EC 2.10.1.1); molybdopterin adenylyltransferase (EC 2.7.7.75). Genes: Cbn-moc-1 (CAEBREN_16268, G0MHV4)
  adenylyl-molybdopterin + molybdate = Mo-molybdopterin + AMP + H(+) [RHEA:35047]
  molybdopterin + ATP + H(+) = adenylyl-molybdopterin + diphosphate [RHEA:31331]
Member: cyclic pyranopterin monophosphate synthase (EC 4.6.1.17); GTP 3',8-cyclase (EC 4.1.99.22). Genes: CAEBREN_11885 (G0MGY3)
  (8S)-3',8-cyclo-7,8-dihydroguanosine 5'-triphosphate = cyclic pyranopterin phosphate + diphosphate [RHEA:49580]
  GTP + AH2 + S-adenosyl-L-methionine = (8S)-3',8-cyclo-7,8-dihydroguanosine 5'-triphosphate + 5'-deoxyadenosine + L-methionine + A + H(+) [RHEA:49576]
Other members. Genes: CAEBREN_02500 (G0P5E3)
